Pathway: Polyketide sugar unit biosynthesis - Streptomyces aurantiacus
KEGG pathway sgm00523
Organism: Streptomyces aurantiacus (Prokaryotes > Bacteria > Actinomycetota > Streptomyces)
Genes are placed on KEGG's reference pathway by orthology. The organism may not use every step.
Class: Metabolism > Metabolism of terpenoids and polyketides

dTDP-L-mycarose biosynthesis (module M00798, partly present):
Step 1: dTDP-4-oxo-6-deoxy-D-glucose => dTDP-3,4-dioxo-2,6-dideoxy-D-glucose. dTDP-4-oxo-6-deoxy-D-glucose <=> dTDP-3,4-dioxo-2,6-dideoxy-D-glucose + H2O (R05518, EC 4.2.1.159). Catalysed by dTDP-4-dehydro-6-deoxy-alpha-D-glucopyranose 2,3-dehydratase: GCM10017557_01740, GCM10017557_73700.
Step 2: dTDP-3,4-dioxo-2,6-dideoxy-D-glucose => dTDP-4-oxo-2,6-dideoxy-D-allose. Reaction R11051. No gene is listed for this step.
Step 3: dTDP-4-oxo-2,6-dideoxy-D-allose => dTDP-3-methyl-4-oxo-2,6-dideoxy-D-glucose. S-Adenosyl-L-methionine + dTDP-4-oxo-2,6-dideoxy-D-allose <=> S-Adenosyl-L-homocysteine + dTDP-3-methyl-4-oxo-2,6-dideoxy-D-glucose (R08933, EC 2.1.1.-). Catalysed by NDP-4-keto-2,6-dideoxyhexose 3-C-methyltransferase: GCM10017557_73590.
Step 4: dTDP-3-methyl-4-oxo-2,6-dideoxy-D-glucose <=> dTDP-3-methyl-4-oxo-2,6-dideoxy-L-allose (R08934, EC 5.1.3.-). Catalysed by 5-epimerase: rfbC (GCM10017557_01760), rfbC (GCM10017557_73970).
Step 5: dTDP-3-methyl-4-oxo-2,6-dideoxy-L-allose => dTDP-L-mycarose. Reaction R06436. No gene is listed for this step.

dTDP-D-forosamine biosynthesis (module M00802, partly present):
Step 1: dTDP-4-oxo-6-deoxy-D-glucose => dTDP-3,4-dioxo-2,6-dideoxy-D-glucose. Reaction R05518 (GCM10017557_01740, GCM10017557_73700), as in step 1 of module M00798.
Step 2: dTDP-3,4-dioxo-2,6-dideoxy-D-glucose => dTDP-4-oxo-2,6-dideoxy-D-glucose. dTDP-3,4-dioxo-2,6-dideoxy-D-glucose + NADPH + H+ <=> dTDP-4-oxo-2,6-dideoxy-D-glucose + NADP+ (R05526, EC 1.1.1.384). Catalysed by dTDP-3,4-didehydro-2,6-dideoxy-alpha-D-glucose 3-reductase: GCM10017557_73690.
Step 3: dTDP-4-oxo-2,6-dideoxy-D-glucose => dTDP-4-oxo-2,3,6-trideoxy-D-glucose. dTDP-4-oxo-2,6-dideoxy-D-glucose + Reduced ferredoxin + H+ <=> dTDP-4-oxo-2,3,6-trideoxy-D-glucose + H2O + Oxidized ferredoxin (R08930, EC 4.2.1.164). Catalysed by dTDP-4-dehydro-2,6-dideoxy-D-glucose 3-dehydratase: GCM10017557_73660.
Step 4: dTDP-4-oxo-2,3,6-trideoxy-D-glucose => dTDP-4-amino-2,3,4,6-tetradeoxy-D-glucose. Reaction R08931. No gene is listed for this step.
Step 5: dTDP-4-amino-2,3,4,6-tetradeoxy-D-glucose => dTDP-D-forosamine. Reaction R08932. No gene is listed for this step.

dTDP-L-Rha biosynthesis, Glc-1P => dTDP-L-Rha (module M00793, partly present):
Step 1: D-Glucose 1-phosphate => dTDP-glucose. dTTP + D-Glucose 1-phosphate <=> Diphosphate + dTDP-glucose (R02328, EC 2.7.7.24). Catalysed by glucose-1-phosphate thymidylyltransferase: rfbA (GCM10017557_01790), GCM10017557_73810.
Step 2: dTDP-glucose => dTDP-4-oxo-6-deoxy-D-glucose. dTDP-glucose <=> dTDP-4-oxo-6-deoxy-D-glucose + H2O (R06513, EC 4.2.1.46). Catalysed by dTDP-glucose 4,6-dehydratase: rfbB (GCM10017557_01780), GCM10017557_15260, rfbB (GCM10017557_73820).
Step 3: dTDP-4-oxo-6-deoxy-D-glucose <=> dTDP-4-dehydro-beta-L-rhamnose (R06514, EC 5.1.3.13). Catalysed by dTDP-4-dehydrorhamnose 3,5-epimerase: GCM10017557_19690.
Step 4: dTDP-4-dehydro-beta-L-rhamnose => dTDP-L-rhamnose. Reaction R02777. No gene is listed for this step.

dTDP-L-megosamine biosynthesis (module M00800, partly present):
Step 1: dTDP-4-oxo-6-deoxy-D-glucose => dTDP-3,4-dioxo-2,6-dideoxy-D-glucose. Reaction R05518 (GCM10017557_01740, GCM10017557_73700), as in step 1 of module M00798.
Step 2: dTDP-3,4-dioxo-2,6-dideoxy-D-glucose => dTDP-3-amino-2,3,6-trideoxy-4-keto-D-glucose. dTDP-3,4-dioxo-2,6-dideoxy-D-glucose + L-Glutamate <=> dTDP-3-amino-2,3,6-trideoxy-4-keto-D-glucose + 2-Oxoglutarate (R06631, EC 2.6.1.-). Catalysed by dTDP-3-amino-2,3,6-trideoxy-4-keto-D-glucose/dTDP-3-amino-3,4,6-trideoxy-alpha-D-glucose/dTDP-2,6-dideoxy-D-kanosamine transaminase: GCM10017557_01770.
Step 3: dTDP-3-amino-2,3,6-trideoxy-4-keto-D-glucose => dTDP-3-N,N-dimethylamino-2,3,6-trideoxy-4-keto-D-glucose. Reaction R11045. No gene is listed for this step.
Step 4: dTDP-3-N,N-dimethylamino-2,3,6-trideoxy-4-keto-D-glucose <=> dTDP-3-N,N-dimethylamino-4-oxo-2,3,6-trideoxy-L-allose (R11046, EC 5.1.3.-). Catalysed by 5-epimerase: rfbC.
Step 5: dTDP-3-N,N-dimethylamino-4-oxo-2,3,6-trideoxy-L-allose => dTDP-L-megosamine. Reaction R11047. No gene is listed for this step.

Further reactions:
  dTDP-4-oxo-2,6-dideoxy-D-allose <=> dTDP-4-oxo-2,6-dideoxy-L-mannose (R06433, EC 5.1.3.-). Catalysed by 5-epimerase: rfbC.
  dTDP-3-oxo-4,6-dideoxy-D-glucose => dTDP-3-amino-3,4,6-trideoxy-D-glucose. dTDP-3-oxo-4,6-dideoxy-D-glucose + L-Glutamate <=> dTDP-3-amino-3,4,6-trideoxy-D-glucose + 2-Oxoglutarate (R06426, EC 2.6.1.106). Catalysed by dTDP-3-amino-2,3,6-trideoxy-4-keto-D-glucose/dTDP-3-amino-3,4,6-trideoxy-alpha-D-glucose/dTDP-2,6-dideoxy-D-kanosamine transaminase: GCM10017557_01770.
  dTDP-3-oxo-2,6-dideoxy-D-glucose <=> dTDP-2,6-dideoxy-D-kanosamine (R08928). Catalysed by dTDP-3-amino-2,3,6-trideoxy-4-keto-D-glucose/dTDP-3-amino-3,4,6-trideoxy-alpha-D-glucose/dTDP-2,6-dideoxy-D-kanosamine transaminase: GCM10017557_01770.
  dTDP-6-deoxy-beta-L-talose <=> dTDP-L-rhamnose (R10279, EC 5.1.3.25). Catalysed by dTDP-L-rhamnose 4-epimerase: GCM10017557_05820.

Compounds on the reference map, across all species:
D-Glucose 1-phosphate; dTDP-4-dehydro-beta-L-rhamnose; dTDP-glucose; dTDP-6-deoxy-beta-L-talose; dTDP-L-rhamnose; dTDP-4-amino-4,6-dideoxy-D-glucose; dTDP-D-glucuronate; dTDP-3,4-dioxo-2,6-dideoxy-D-glucose; dTDP-D-fucose; dTDP-4-dimethylamino-4,6-dideoxy-5-C-methyl-D-allose; dTDP-4-oxo-5-C-methyl-L-rhamnose; dTDP-4-amino-4,6-dideoxy-5-C-methyl-D-allose; dTDP-4-oxo-6-deoxy-D-glucose; dTDP-3-oxo-6-deoxy-D-glucose; dTDP-3-oxo-4,6-dideoxy-D-glucose; dTDP-3-amino-3,4,6-trideoxy-D-glucose; dTDP-D-desosamine; dTDP-6-deoxy-D-allose; dTDP-3-methyl-4-oxo-2,6-dideoxy-L-allose; dTDP-L-mycarose; Maltol; dTDP-L-megosamine; dTDP-L-olivose; dTDP-L-oleandrose; dTDP-4-oxo-2,6-dideoxy-D-glucose; dTDP-3-amino-3,6-dideoxy-D-glucose; dTDP-4-oxo-6-deoxy-D-allose; dTDP-4-oxo-2,6-dideoxy-L-mannose; dTDP-4-oxo-2,6-dideoxy-D-allose; dTDP-D-mycaminose; dTDP-3-amino-2,3,6-trideoxy-4-keto-D-glucose; dTDP-5-dimethyl-L-lyxose; dTDP-3-oxo-2,6-dideoxy-D-glucose; dTDP-2,6-dideoxy-D-kanosamine; dTDP-D-angolosamine; dTDP-4-oxo-2,3,6-trideoxy-D-glucose; dTDP-4-amino-2,3,4,6-tetradeoxy-D-glucose; dTDP-D-forosamine; dTDP-3-methyl-4-oxo-2,6-dideoxy-D-glucose; dTDP-3-amino-3,6-dideoxy-alpha-D-galactopyranose; dTDP-3-dimethylamino-3,6-dideoxy-alpha-D-galactopyranose; dTDP-3-dehydro-6-deoxy-alpha-D-galactopyranose; dTDP-3-acetamido-3,6-dideoxy-alpha-D-galactopyranose; dTDP-alpha-D-fucofuranose; dTDP-3-O-methyl-4-oxo-2,6-dideoxy-L-mannose; dTDP-3-N,N-dimethylamino-2,3,6-trideoxy-4-keto-D-glucose; dTDP-3-N,N-dimethylamino-4-oxo-2,3,6-trideoxy-L-allose; dTDP-4-hydroxyamino-4,6-dideoxy-alpha-D-glucose; dTDP-4-deoxy-4-thio-alpha-D-digitoxose; dTDP-3-O-methyl-beta-L-rhamnose; dTDP-4-oxo-alpha-D-xylose; dTDP-4-oxo-2-deoxy-alpha-D-pentos-2-ene; dTDP-4-oxo-2-deoxy-beta-L-xylose; dTDP-4-amino-2,4-dideoxy-beta-L-xylose; dTDP-4-methylamino-2,4-dideoxy-beta-L-xylose; dTDP-4-ethylamino-3-O-methyl-2,4-dideoxy-L-threo-pentopyranose; dTDP-3-methyl-4-oxo-alpha-D-ribopyranose; dTDP-madurosamine

Related pathways:
  Novobiocin biosynthesis; Amino sugar and nucleotide sugar metabolism; Streptomycin biosynthesis; Biosynthesis of enediyne antibiotics
